Pentose and glucuronate interconversions in Alistipes putredinis DSM 17216
Subsystem of AGORA2 Alistipes putredinis DSM 17216, a genome-scale metabolic model of Alistipes putredinis DSM 17216, version 2.01. It holds 3 reactions and 3 genes.

1. arabinose-5-phosphate isomerase, EC 5.3.1.13
   D-ribulose 5-phosphate(2-) ⇌ D-Arabinose 5-phosphate  (cytosol)
   Genes: g.1522.peg.1165

2. L-ribulose-5-phosphate 3-epimerase, EC 5.1.3.22, 5.-.-.-
   L-Ribulose 5-phosphate ⇌ L-Xylulose 5-phosphate  (cytosol)
   Genes: 445970.5.71_38.peg

3. UDPglucoseNAD+ oxidoreductase, EC 1.1.1.22
   H2O + 2 NAD+ + UDPglucose ⇌ 3 H+ + 2 NADH + UDP-D-glucuronate  (cytosol)
   Genes: g.1522.peg.1245